Complex: Predicted complex IL2RA-MCUB-SMDT1
Organism: Homo sapiens
Complex Portal accession: CPX-18802

Components:
- IL2RA (Interleukin-2 receptor subunit alpha, UniProt P01589)
- SMDT1 (Essential MCU regulator, mitochondrial, UniProt Q9H4I9)
- MCUB (Calcium uniporter regulatory subunit MCUb, mitochondrial, UniProt Q9NWR8)

hu.MAP: huMAP3_09352.1
Evidence: machine learning method evidence used in automatic assertion (ECO:0008004)